# augustus_masked-scaffold00457-abinit-gene-0.0 targets (part 5 of 6)

Organism: Castanea mollissima
Source: PlantRegMap

Genes with the motif in their promoter, continued:
g61991, maker-scaffold04603-snap-gene-0.26, maker-scaffold00672-snap-gene-0.37, g61795, g17205, g17623, maker-scaffold06455-snap-gene-0.18, g46735, maker-scaffold05533-augustus-gene-0.5, g27831, g64378, g17913, g21040, maker-scaffold08826-snap-gene-0.14, g59230, maker-scaffold27485-augustus-gene-0.4, g51063, augustus_masked-scaffold06042-abinit-gene-0.0, g35512, g61061, g11598, g15692, g3274, maker-scaffold03887-augustus-gene-0.19, g62581,
g15161, g33720, g6690, g1246, g8785, maker-scaffold06262-snap-gene-0.16, g2400, maker-scaffold01334-snap-gene-0.33, g56593, augustus_masked-scaffold04813-abinit-gene-0.5, maker-scaffold00871-augustus-gene-0.31, maker-scaffold01053-augustus-gene-0.28, g51744, g12611, g76367, maker-scaffold01345-snap-gene-0.43, g30994, g56913, augustus_masked-scaffold01782-abinit-gene-0.4, augustus_masked-scaffold07607-abinit-gene-0.4, g37552, maker-scaffold02023-augustus-gene-0.31, augustus_masked-scaffold18651-abinit-gene-0.0, g45193, g40108,
g77487, maker-scaffold00791-snap-gene-0.38, maker-scaffold04599-augustus-gene-0.12, maker-scaffold28527-snap-gene-0.3, g4001, g21398, g74340, maker-scaffold04545-augustus-gene-0.17, augustus_masked-scaffold22073-abinit-gene-0.1, g1873, g54838, maker-scaffold07817-snap-gene-0.9, g57257, g67081, g75092, maker-scaffold20254-snap-gene-0.4, maker-scaffold03201-snap-gene-0.26, g32555, snap_masked-scaffold04346-abinit-gene-0.18, g3896, g78955, g63400, maker-scaffold01802-augustus-gene-0.21, g21188, maker-scaffold02549-snap-gene-0.32,
g33333, g65872, g7975, g78413, maker-scaffold00760-snap-gene-0.44, maker-scaffold03073-augustus-gene-0.17, augustus_masked-scaffold01872-abinit-gene-0.7, augustus_masked-scaffold00494-abinit-gene-0.6, augustus_masked-scaffold04623-abinit-gene-0.2, g50752, g52646, g47334, g80343, snap_masked-scaffold02395-abinit-gene-0.32, maker-scaffold18710-snap-gene-0.8, g47701, maker-scaffold04755-snap-gene-0.16, augustus_masked-scaffold02508-abinit-gene-0.8, g38350, maker-scaffold03541-snap-gene-0.19, g79063, g41363, augustus_masked-scaffold15514-abinit-gene-0.0, g45282, augustus_masked-scaffold07137-abinit-gene-0.1,
g34186, maker-scaffold02406-snap-gene-0.26, g10245, g339, augustus_masked-scaffold05993-abinit-gene-0.3, g13807, g28627, augustus_masked-scaffold00823-abinit-gene-0.7, g22820, g6297, maker-scaffold01386-augustus-gene-0.42, g56995, snap_masked-scaffold04528-abinit-gene-0.8, g24278, g43414, maker-scaffold02060-augustus-gene-0.31, g78183, augustus_masked-scaffold12258-abinit-gene-0.2, g53528, g6967, g50648, maker-scaffold00092-augustus-gene-0.41, augustus_masked-scaffold05823-abinit-gene-0.0, maker-scaffold00130-snap-gene-1.30, g66043,
g76920, g56980, maker-scaffold07636-snap-gene-0.8, g55175, g2068, snap_masked-scaffold06349-abinit-gene-0.10, augustus_masked-scaffold00703-abinit-gene-0.10, g2757, g77274, g37060, maker-scaffold04550-snap-gene-0.21, g13090, g23470, g44082, augustus_masked-scaffold01654-abinit-gene-0.5, g18283, maker-scaffold00624-snap-gene-0.39, maker-scaffold04924-augustus-gene-0.13, snap_masked-scaffold27242-abinit-gene-0.1, g79332, g75613, g34372, maker-scaffold11640-augustus-gene-0.5, g8561, g54588,
g78173, g72831, g46653, g71348, g17140, g13616, g7106, maker-scaffold00094-snap-gene-1.49, maker-scaffold14352-augustus-gene-0.6, g23912, g25363, g56915, g41378, g14812, g6971, maker-scaffold08886-augustus-gene-0.8, maker-scaffold03617-snap-gene-0.15, g40524, maker-scaffold00042-augustus-gene-2.18, maker-scaffold02921-augustus-gene-0.25, augustus_masked-scaffold19384-abinit-gene-0.0, g40390, augustus_masked-scaffold01881-abinit-gene-0.0, maker-scaffold05033-augustus-gene-0.14, maker-scaffold00467-snap-gene-0.37,
g75676, g8042, maker-scaffold01001-snap-gene-0.36, g65548, g1045, g38862, maker-scaffold04969-snap-gene-0.19, maker-scaffold02336-snap-gene-0.32, g55895, snap_masked-scaffold35232-abinit-gene-0.6, maker-scaffold06494-snap-gene-0.10, g59525, snap_masked-scaffold05200-abinit-gene-0.6, snap_masked-scaffold22865-abinit-gene-0.2, augustus_masked-scaffold02194-abinit-gene-0.1, maker-scaffold01214-augustus-gene-0.34, g77211, g55952, maker-scaffold05675-snap-gene-0.14, maker-scaffold00455-snap-gene-1.8, g43274, g11195, maker-scaffold12086-augustus-gene-0.12, g35982, g13538,
g48761, g33891, g55513, g8853, augustus_masked-scaffold17225-abinit-gene-0.0, maker-scaffold02940-augustus-gene-0.17, g4440, augustus_masked-scaffold31089-abinit-gene-0.1, g40136, g51717, augustus_masked-scaffold26478-abinit-gene-0.2, augustus_masked-scaffold01136-abinit-gene-0.9, g67880, g30953, g76707, g56730, g74949, g59522, g59170, maker-scaffold01240-augustus-gene-0.24, g66703, augustus_masked-scaffold01514-abinit-gene-0.4, augustus_masked-scaffold13654-abinit-gene-0.0, g79940, g41388,
maker-scaffold12325-snap-gene-0.10, maker-scaffold07265-augustus-gene-0.10, g46436, g80073, g12475, snap_masked-scaffold07088-abinit-gene-0.13, snap_masked-scaffold07038-abinit-gene-0.14, maker-scaffold00047-snap-gene-0.23, g24897, g8281, g42042, augustus_masked-scaffold33771-abinit-gene-0.0, g937, maker-scaffold11142-augustus-gene-0.12, g48637, g52899, g13174, maker-scaffold02071-augustus-gene-0.30, g78520, maker-scaffold20983-augustus-gene-0.4, g69038, g58318, g53374, maker-scaffold23682-snap-gene-0.3, g62345,
g32983, g67569, g45475, maker-scaffold15955-augustus-gene-0.4, maker-scaffold35420-snap-gene-0.1, maker-scaffold06382-augustus-gene-0.14, g44121, maker-scaffold00489-snap-gene-0.38, g39575, snap_masked-scaffold11643-abinit-gene-0.2, maker-scaffold13542-augustus-gene-0.4, maker-scaffold00394-augustus-gene-0.35, g46262, g44185, maker-scaffold04391-snap-gene-0.17, g74161, augustus_masked-scaffold02573-abinit-gene-0.8, g44688, g45994, maker-scaffold00124-snap-gene-0.34, maker-scaffold05119-augustus-gene-0.15, maker-scaffold12898-augustus-gene-0.7, g61194, snap_masked-scaffold02225-abinit-gene-0.17, g64363,
augustus_masked-scaffold03502-abinit-gene-0.9, g72072, augustus_masked-scaffold17240-abinit-gene-0.0, snap_masked-scaffold14677-abinit-gene-0.2, g36962, maker-scaffold01432-snap-gene-0.45, g68087, g64082, augustus_masked-scaffold00155-abinit-gene-1.5, maker-scaffold15793-snap-gene-0.6, g42741, maker-scaffold04982-augustus-gene-0.16, snap_masked-scaffold00423-abinit-gene-0.16, g35641, g30822, maker-scaffold07911-snap-gene-0.17, g55166, g67611, augustus_masked-scaffold02910-abinit-gene-0.0, g20268, g67390, augustus_masked-scaffold06471-abinit-gene-0.5, g1230, g37559, g1301,
maker-scaffold11347-augustus-gene-0.10, augustus_masked-scaffold02364-abinit-gene-0.0, g1049, g61393, maker-scaffold04072-augustus-gene-0.16, maker-scaffold04729-augustus-gene-0.13, g76078, augustus_masked-scaffold21075-abinit-gene-0.0, g3675, g57368, augustus_masked-scaffold10112-abinit-gene-0.0, g50341, maker-scaffold03667-snap-gene-0.16, g49674, g77526, maker-scaffold08924-snap-gene-0.10, g22695, g66010, augustus_masked-scaffold01452-abinit-gene-0.7, maker-scaffold01178-augustus-gene-0.35, g74278, g27250, g28594, maker-scaffold03644-augustus-gene-0.21, maker-scaffold05556-augustus-gene-0.12,
maker-scaffold02443-augustus-gene-0.21, g74796, g7864, augustus_masked-scaffold01679-abinit-gene-0.12, g21247, augustus_masked-scaffold01561-abinit-gene-0.5, g48160, augustus_masked-scaffold41024-abinit-gene-0.1, augustus_masked-scaffold17644-abinit-gene-0.0, maker-scaffold12299-augustus-gene-0.7, g27373, g21668, g30511, augustus_masked-scaffold03662-abinit-gene-0.0, augustus_masked-scaffold00214-abinit-gene-0.0, g49043, maker-scaffold01951-augustus-gene-0.37, g57774, g15329, g78519, maker-scaffold00978-augustus-gene-0.40, g33223, maker-scaffold01677-snap-gene-0.34, g29514, maker-scaffold04613-snap-gene-0.19,
maker-scaffold07219-snap-gene-0.10, g75824, g66156, g7898, maker-scaffold40004-augustus-gene-0.5, g78414, maker-scaffold04558-augustus-gene-0.8, g20521, g78366, augustus_masked-scaffold05899-abinit-gene-0.3, g45592, g24651, maker-scaffold28034-augustus-gene-0.2, maker-scaffold11897-augustus-gene-0.9, g11282, g77635, g10584, g10702, g52775, g64073, snap_masked-scaffold01179-abinit-gene-0.22, g704, augustus_masked-scaffold10186-abinit-gene-0.3, maker-scaffold12500-augustus-gene-0.8, maker-scaffold09450-snap-gene-0.12,
g64504, g32928, augustus_masked-scaffold00552-abinit-gene-0.0, snap_masked-scaffold01953-abinit-gene-0.15, g64246, g4066, g50449, g68656, g15481, snap_masked-scaffold29725-abinit-gene-0.1, g12026, g51658, g61345, augustus_masked-scaffold04636-abinit-gene-0.6, maker-scaffold08701-snap-gene-0.7, g7615, maker-scaffold04010-snap-gene-0.20, augustus_masked-scaffold01073-abinit-gene-0.12, g48786, maker-scaffold14766-snap-gene-0.5, snap_masked-scaffold00305-abinit-gene-1.12, g65933, g29732, maker-scaffold05004-snap-gene-0.13, augustus_masked-scaffold06720-abinit-gene-0.2,
maker-scaffold09479-snap-gene-0.15, g15194, augustus_masked-scaffold03192-abinit-gene-0.8, g13535, augustus_masked-scaffold02500-abinit-gene-0.2, augustus_masked-scaffold01148-abinit-gene-0.10, g37586, g57126, g20861, maker-scaffold00640-augustus-gene-0.46, g45134, g41245, g18117, g28387, maker-scaffold00830-augustus-gene-0.44, maker-scaffold25410-augustus-gene-0.3, maker-scaffold01469-augustus-gene-0.27, snap_masked-scaffold13195-abinit-gene-0.1, maker-scaffold02531-augustus-gene-0.21, g45233, maker-scaffold00902-snap-gene-0.52, maker-scaffold00004-augustus-gene-2.31, g43171, g13094, g65319,
g39137, g4502, maker-scaffold15831-augustus-gene-0.6, augustus_masked-scaffold17048-abinit-gene-0.0, g58725, g11179, g7319, maker-scaffold02350-augustus-gene-0.22, g52380, g7228, maker-scaffold01613-snap-gene-0.43, snap_masked-scaffold00054-abinit-gene-1.24, maker-scaffold05168-augustus-gene-0.16, maker-scaffold07974-augustus-gene-0.6, maker-scaffold04662-augustus-gene-0.23, g50362, g35079, maker-scaffold03827-augustus-gene-0.19, g60754, augustus_masked-scaffold06417-abinit-gene-0.0, maker-scaffold01823-augustus-gene-0.19, g28826, g24494, maker-scaffold03017-snap-gene-0.18, g78296,
g29315, g73356, g69466, maker-scaffold00909-snap-gene-0.42, augustus_masked-scaffold00884-abinit-gene-0.8, maker-scaffold00105-augustus-gene-0.36, augustus_masked-scaffold15027-abinit-gene-0.0, g15632, snap_masked-scaffold04621-abinit-gene-0.13, g53171, g41002, g14712, g68269, g48767, g34050, augustus_masked-scaffold00044-abinit-gene-1.2, g59498, g43723, g73872, augustus_masked-scaffold10968-abinit-gene-0.1, g9742, g5343, g75432, snap_masked-scaffold00116-abinit-gene-0.26, maker-scaffold01418-augustus-gene-0.31,
g13569, maker-scaffold20165-snap-gene-0.4, g49154, g58407, augustus_masked-scaffold04440-abinit-gene-0.3, g26412, augustus_masked-scaffold04983-abinit-gene-0.5, maker-scaffold01157-augustus-gene-0.39, g43109, g72700, g55017, g32268, g43836, maker-scaffold20801-snap-gene-0.1, g32633, g5095, g33959, g1273, g12314, g35975, g23471, g8572, maker-scaffold00325-snap-gene-0.42, maker-scaffold00834-snap-gene-0.40, g6654,
g778, g60184, g68541, augustus_masked-scaffold02098-abinit-gene-0.6, g62203, g67295, g70719, g51699, g79588, g43087, snap_masked-scaffold07096-abinit-gene-0.8, g7702, maker-scaffold02679-augustus-gene-0.25, g8690, g73062, augustus_masked-scaffold00147-abinit-gene-1.5, maker-scaffold05419-snap-gene-0.10, g78851, g47935, maker-scaffold14380-snap-gene-0.7, g25334, g19427, g10998, g31746, maker-scaffold01612-snap-gene-0.21,
maker-scaffold14132-snap-gene-0.7, g66004, g74256, g17252, snap_masked-scaffold15783-abinit-gene-0.1, maker-scaffold00574-augustus-gene-0.29, augustus_masked-scaffold01838-abinit-gene-0.5, snap_masked-scaffold00282-abinit-gene-0.30, g7005, maker-scaffold06172-snap-gene-0.18, g17710, maker-scaffold03806-augustus-gene-0.22, maker-scaffold21943-augustus-gene-0.2, g65271, maker-scaffold05219-snap-gene-0.17, g21783, maker-scaffold03532-snap-gene-0.19, augustus_masked-scaffold07334-abinit-gene-0.0, maker-scaffold02334-snap-gene-0.22, g75967, g809, g66735, augustus_masked-scaffold01852-abinit-gene-0.5, g62303, snap_masked-scaffold14188-abinit-gene-0.6,
g20698, maker-scaffold12904-augustus-gene-0.3, maker-scaffold05903-augustus-gene-0.21, maker-scaffold04680-snap-gene-0.23, g55009, g48018, g14623, augustus_masked-scaffold03087-abinit-gene-0.3, snap_masked-scaffold04894-abinit-gene-0.25, g80113, augustus_masked-scaffold00382-abinit-gene-1.1, g11309, g68026, g27183, g77098, g66828, g68577, maker-scaffold05357-snap-gene-0.19, maker-scaffold01647-snap-gene-0.21, maker-scaffold11497-augustus-gene-0.7, g44340, g3686, g17232, maker-scaffold13007-snap-gene-0.8, maker-scaffold02393-snap-gene-0.27,
snap_masked-scaffold09854-abinit-gene-0.4, g6238, augustus_masked-scaffold00503-abinit-gene-1.1, augustus_masked-scaffold09184-abinit-gene-0.3, g41722, g14753, g62610, augustus_masked-scaffold01607-abinit-gene-0.0, g49876, g45389, g78338, g30465, augustus_masked-scaffold01823-abinit-gene-0.0, maker-scaffold01610-snap-gene-0.54, maker-scaffold02350-snap-gene-0.30, augustus_masked-scaffold01914-abinit-gene-0.3, g23511, g27025, snap_masked-scaffold05062-abinit-gene-0.18, g487, g38647, augustus_masked-scaffold41241-abinit-gene-0.0, g67404, maker-scaffold01286-snap-gene-0.18, snap_masked-scaffold10795-abinit-gene-0.5,
maker-scaffold01812-snap-gene-0.40, maker-scaffold00024-augustus-gene-1.52, maker-scaffold00033-snap-gene-1.40, augustus_masked-scaffold02806-abinit-gene-0.2, augustus_masked-scaffold20855-abinit-gene-0.0, maker-scaffold11572-augustus-gene-0.4, snap_masked-scaffold16309-abinit-gene-0.3, g41621, snap_masked-scaffold15167-abinit-gene-0.5, g46973, maker-scaffold06241-snap-gene-0.12, g68338, g75860, g75557, g77946, g60998, g33936, augustus_masked-scaffold00980-abinit-gene-0.8, maker-scaffold04456-augustus-gene-0.10, maker-scaffold09862-snap-gene-0.8, maker-scaffold09633-augustus-gene-0.11, g19220, maker-scaffold00071-augustus-gene-0.17, g37853, g48328,
maker-scaffold03025-augustus-gene-0.15, g14874, g14806, g50538, augustus_masked-scaffold00471-abinit-gene-0.1, maker-scaffold06195-augustus-gene-0.7, g7698, maker-scaffold02421-augustus-gene-0.13, g58674, g67878, g77966, g9136, augustus_masked-scaffold32267-abinit-gene-0.1, maker-scaffold05280-augustus-gene-0.16, g46630, maker-scaffold00476-augustus-gene-0.35, g67494, maker-scaffold27319-augustus-gene-0.4, g52130, g80078, maker-scaffold04059-snap-gene-0.17, g49300, g79668, g9279, maker-scaffold03936-augustus-gene-0.15,
maker-scaffold03831-snap-gene-0.19, maker-scaffold00249-augustus-gene-0.31, g72948, g79054, maker-scaffold11777-augustus-gene-0.6, g25083, maker-scaffold00444-snap-gene-0.53, g2039, g78076, g47262, augustus_masked-scaffold03265-abinit-gene-0.8, g73632, maker-scaffold08386-augustus-gene-0.7, augustus_masked-scaffold07852-abinit-gene-0.2, maker-scaffold01249-snap-gene-0.38, g27757, g47770, g35701, g79788, maker-scaffold02162-snap-gene-0.25, g40950, augustus_masked-scaffold09815-abinit-gene-0.2, augustus_masked-scaffold23466-abinit-gene-0.0, g73393, g43644,
g43270, augustus_masked-scaffold13059-abinit-gene-0.2, g23285, augustus_masked-scaffold03514-abinit-gene-0.5, maker-scaffold00590-snap-gene-0.40, g80204, g71185, maker-scaffold17086-augustus-gene-0.1, g77862, augustus_masked-scaffold14110-abinit-gene-0.0, maker-scaffold10990-augustus-gene-0.7, maker-scaffold08071-augustus-gene-0.13, maker-scaffold04205-augustus-gene-0.14, maker-scaffold02669-snap-gene-0.32, augustus_masked-scaffold06478-abinit-gene-0.7, g62519, maker-scaffold01558-snap-gene-0.26, maker-scaffold00128-augustus-gene-1.29, g79411, maker-scaffold00141-snap-gene-0.36, augustus_masked-scaffold05348-abinit-gene-0.0, g25099, g41029, g22983, maker-scaffold06890-snap-gene-0.9,
maker-scaffold01234-snap-gene-0.37, g73900, g2225, g75463, g68652, g78384, g21047, g4886, g42875, g28435, augustus_masked-scaffold11334-abinit-gene-0.2, maker-scaffold05224-augustus-gene-0.17, maker-scaffold10404-augustus-gene-0.3, g41841, augustus_masked-scaffold02336-abinit-gene-0.13, g63248, g44826, g17102, g37840, g8676, maker-scaffold39884-augustus-gene-0.4, maker-scaffold05421-augustus-gene-0.13, maker-scaffold00503-snap-gene-0.41, g20490, augustus_masked-scaffold08396-abinit-gene-0.1,
maker-scaffold07442-augustus-gene-0.15, g77144, augustus_masked-scaffold03999-abinit-gene-0.1, g27869, g76218, maker-scaffold00744-snap-gene-0.62, g47201, g23550, g38547, g48619, maker-scaffold04668-snap-gene-0.22, g1630, maker-scaffold06371-snap-gene-0.15, augustus_masked-scaffold08380-abinit-gene-0.1, g72717, augustus_masked-scaffold08885-abinit-gene-0.8, g54591, augustus_masked-scaffold07309-abinit-gene-0.0, maker-scaffold05416-snap-gene-0.19, g33619, maker-scaffold06380-snap-gene-0.9, g53084, maker-scaffold01862-augustus-gene-0.30, maker-scaffold08851-snap-gene-0.12, g48325,
maker-scaffold02959-snap-gene-0.19, maker-scaffold06192-snap-gene-0.11, snap_masked-scaffold03559-abinit-gene-0.17, g48411, maker-scaffold04500-snap-gene-0.20, maker-scaffold04308-augustus-gene-0.16, g47282, augustus_masked-scaffold37194-abinit-gene-0.1, maker-scaffold01814-snap-gene-0.34, g59568, g46579, g13911, g3770, augustus_masked-scaffold02300-abinit-gene-0.1, augustus_masked-scaffold00133-abinit-gene-0.4, augustus_masked-scaffold13692-abinit-gene-0.2, maker-scaffold04266-augustus-gene-0.11, maker-scaffold00665-augustus-gene-0.29, g33577, g5488, g12187, maker-scaffold10805-snap-gene-0.10, g20812, maker-scaffold05055-snap-gene-0.10, maker-scaffold10447-snap-gene-0.12,
g67317, g28256, g75090, maker-scaffold03350-snap-gene-0.23, maker-scaffold02634-augustus-gene-0.20, g23070, g2367, g66258, snap_masked-scaffold01408-abinit-gene-0.13, g24916, g16127, g5371, maker-scaffold00737-augustus-gene-0.36, g75830, g7539, g2519, maker-scaffold09714-augustus-gene-0.3, maker-scaffold00002-augustus-gene-0.40, augustus_masked-scaffold32270-abinit-gene-0.1, g30941, g80260, g8903, augustus_masked-scaffold07837-abinit-gene-0.5, augustus_masked-scaffold39571-abinit-gene-0.0, maker-scaffold09851-augustus-gene-0.12,
augustus_masked-scaffold22845-abinit-gene-0.0, g77549, maker-scaffold00174-snap-gene-0.43, g63166, g50792, maker-scaffold00859-augustus-gene-0.54, snap_masked-scaffold05930-abinit-gene-0.16, snap_masked-scaffold01602-abinit-gene-0.13, g80247, g13529, g17628, g46847, g79770, augustus_masked-scaffold39624-abinit-gene-0.0, maker-scaffold09854-snap-gene-0.12, g1413, maker-scaffold40816-snap-gene-0.3, g59501, g59763, maker-scaffold12040-snap-gene-0.9, maker-scaffold05939-snap-gene-0.19, g60646, g24143, g64695, g24989,
g47800, maker-scaffold07612-snap-gene-0.7, g6831, g46565, maker-scaffold00176-snap-gene-1.27, maker-scaffold00306-augustus-gene-0.16, maker-scaffold05404-augustus-gene-0.19, g78204, g65883, maker-scaffold07968-snap-gene-0.11, g46861, g14804, maker-scaffold00410-snap-gene-0.54, g43476, g54858, maker-scaffold01976-snap-gene-0.35, g5402, g70072, g66783, g13840, maker-scaffold07319-augustus-gene-0.8, g25465, g51980, g17119, g41223,
g22729, maker-scaffold01049-augustus-gene-0.37, g75250, g46167, g74397, augustus_masked-scaffold09324-abinit-gene-0.0, maker-scaffold00096-snap-gene-1.48, maker-scaffold09036-snap-gene-0.10, g6108, maker-scaffold04679-snap-gene-0.21, g37546, maker-scaffold12041-augustus-gene-0.11, maker-scaffold07835-snap-gene-0.14, g64030, g63128, maker-scaffold03404-snap-gene-0.37, g57216, snap_masked-scaffold01268-abinit-gene-0.20, maker-scaffold07568-augustus-gene-0.15, g19138, g41503, maker-scaffold11314-augustus-gene-0.5, g67504, maker-scaffold00657-snap-gene-0.39, g75929,
augustus_masked-scaffold00434-abinit-gene-1.1, maker-scaffold03592-snap-gene-0.25, g44564, augustus_masked-scaffold25771-abinit-gene-0.0, g11350, maker-scaffold00205-snap-gene-0.29, snap_masked-scaffold18145-abinit-gene-0.1, g49728, g78332, augustus_masked-scaffold12367-abinit-gene-0.0, g46110, g27546, g20553, maker-scaffold07897-snap-gene-0.9, maker-scaffold01594-augustus-gene-0.20, maker-scaffold02528-snap-gene-0.33, maker-scaffold03986-snap-gene-0.12, maker-scaffold14381-snap-gene-0.10, g10847, maker-scaffold05458-augustus-gene-0.14, g17493, augustus_masked-scaffold09784-abinit-gene-0.0, g78015, g28324, g33809,
g48657, augustus_masked-scaffold11542-abinit-gene-0.2, g70988, g14425, g12269, augustus_masked-scaffold03198-abinit-gene-0.4, maker-scaffold07102-snap-gene-0.19, g37360, g62434, g19017, maker-scaffold10362-augustus-gene-0.3, g77382, g58395, maker-scaffold01375-snap-gene-0.41, snap_masked-scaffold02735-abinit-gene-0.22, g23829, augustus_masked-scaffold03346-abinit-gene-0.7, g23101, g60577, g23565, maker-scaffold07020-snap-gene-0.8, g79402, augustus_masked-scaffold11778-abinit-gene-0.1, maker-scaffold02874-snap-gene-0.14, g48038,
g37179, g67792, maker-scaffold02602-snap-gene-0.18, g56060, augustus_masked-scaffold00240-abinit-gene-0.2, g59044, g19505, maker-scaffold00483-snap-gene-0.33, g24684, g67587, augustus_masked-scaffold03115-abinit-gene-0.4, g64766, maker-scaffold09765-augustus-gene-0.9, g36944, g11864, maker-scaffold00729-augustus-gene-0.41, maker-scaffold01335-augustus-gene-0.51, maker-scaffold00345-augustus-gene-0.35, g28527, g61091, g10226, maker-scaffold07237-augustus-gene-0.7, augustus_masked-scaffold03834-abinit-gene-0.0, g69747, maker-scaffold00023-augustus-gene-1.28,
g19155, maker-scaffold00028-snap-gene-1.55, maker-scaffold05022-snap-gene-0.13, maker-scaffold04535-augustus-gene-0.16, augustus_masked-scaffold00123-abinit-gene-0.6, maker-scaffold00078-snap-gene-1.47, augustus_masked-scaffold02392-abinit-gene-0.0, snap_masked-scaffold15802-abinit-gene-0.2, g20493, g43995, maker-scaffold01881-augustus-gene-0.28, g14311, maker-scaffold00935-snap-gene-0.30, g5459, g14399, g15165, g13880, maker-scaffold00358-augustus-gene-0.46, g67628, g72063, maker-scaffold01663-augustus-gene-0.33, g5695, maker-scaffold00406-snap-gene-0.53, g77388, maker-scaffold00209-snap-gene-1.34,
g57788, g36303, g46114, maker-scaffold10580-snap-gene-0.12, g70177, g23032, g65381, g62431, maker-scaffold17316-snap-gene-0.6, g38880, g12192, maker-scaffold34895-augustus-gene-0.2, g57238, snap_masked-scaffold26835-abinit-gene-0.3, g19937, maker-scaffold02655-snap-gene-0.27, maker-scaffold00043-augustus-gene-1.40, g15690, g65584, g63518, g16128, maker-scaffold01950-snap-gene-0.33, g13442, g36551, g18652,
augustus_masked-scaffold11262-abinit-gene-0.3, maker-scaffold03045-snap-gene-0.23, g38198, g75992, g2484, g76948, g69989, maker-scaffold12150-snap-gene-0.10, g30157, g15408, g30604, maker-scaffold10619-snap-gene-0.13, augustus_masked-scaffold01797-abinit-gene-0.9, augustus_masked-scaffold02049-abinit-gene-0.8, snap_masked-scaffold03694-abinit-gene-0.6, augustus_masked-scaffold01426-abinit-gene-0.6, maker-scaffold05445-snap-gene-0.20, augustus_masked-scaffold00062-abinit-gene-1.2, augustus_masked-scaffold03145-abinit-gene-0.4, maker-scaffold10043-augustus-gene-0.8, g69423, maker-scaffold02784-augustus-gene-0.30, g26830, g51688, g832
